Organism: Acaryochloris thomasi RCC1774. Proteins placed by automatic annotation (unreviewed entries).

Member: 5-amino-6-(D-ribitylamino)uracil--L-tyrosine 4-hydroxyphenyl transferase (EC 2.5.1.147). Genes: fbiC_1 (C1752_00903, A0A2W1JMU0)
  5-amino-6-(D-ribitylamino)uracil + L-tyrosine + S-adenosyl-L-methionine = 5-amino-5-(4-hydroxybenzyl)-6-(D-ribitylimino)-5,6-dihydrouracil + 2-iminoacetate + 5'-deoxyadenosine + L-methionine + H(+) [RHEA:55200]
Member: 7,8-didemethyl-8-hydroxy-5-deazariboflavin synthase (EC 4.3.1.32). Genes: fbiC_2 (C1752_03396, A0A2W1JUS8)
  5-amino-5-(4-hydroxybenzyl)-6-(D-ribitylimino)-5,6-dihydrouracil + S-adenosyl-L-methionine = 7,8-didemethyl-8-hydroxy-5-deazariboflavin + 5'-deoxyadenosine + L-methionine + NH4(+) + H(+) [RHEA:55204]

Pathway: coenzyme F0 biosynthesis (cofactor biosynthesis) in Acaryochloris thomasi RCC1774.
